A KEGG organism pathway
Organism: Lutra lutra (Eurasian river otter) (Eukaryotes > Animals > Mammals > Carnivora)
Projected from a reference pathway through KEGG orthologs, so not all of it need apply to this organism.

Interactions and regulation (reference wiring, genes placed by orthology):
RSPO1 group (RSPO1, RSPO2, RSPO3, RSPO4) is linked to LGR4/LGR5/LGR6 (relation type not given).
RSPO1 group inhibits RNF43 and ZNRF3.
ZNRF3 inhibits FZD2 group (FZD2, FZD3, FZD4, FZD5, FZD8, FZD6, FZD1, FZD7, FZD10, FZD9).
FZD2 group acts indirectly on DVL2/DVL1/DVL3.
DVL2/DVL1/DVL3 inhibits GSK3B.
DVL2/DVL1/DVL3 binds CSNK2A2/CSNK2A1/CSNK2B.
GSK3B binds FRAT1/FRAT2.
GSK3B inhibits CTNNB1 by phosphorylation.
FRAT1/FRAT2 binds DVL2/DVL1/DVL3.
CTNNB1 activates TCF7 group (TCF7, TCF7L1, TCF7L2, LEF1).
TCF7 group induces expression of MYC, JUN, FOSL1, CCND1/CCND2/CCND3, PPARD and MMP7.
RNF43 inhibits FZD2 group.
PORCN activates WNT2 group (WNT2, WNT2B, WNT3, WNT3A, WNT4, WNT5A, WNT5B, WNT6, WNT7B, WNT7A, WNT8B, WNT8A, WNT9B, WNT9A, WNT10A, WNT10B, WNT11, WNT16, WNT1).
WNT2 group activates FZD2 group and LRP5/LRP6.
LRP5/LRP6 binds FZD2 group.
CER1 inhibits WNT2 group.
NOTUM inhibits WNT2 group.
SERPINF1 inhibits LRP5/LRP6.
SFRP1 group (SFRP1, SFRP2, FRZB, SFRP4, SFRP5) inhibits WNT2 group and FZD2 group.
CXXC4 inhibits DVL2/DVL1/DVL3.
PRKACA/PRKACB binds PSEN1.
PRKACA/PRKACB inhibits GSK3B.
PRKACA/PRKACB phosphorylates CTNNB1.
PSEN1 activates CTNNB1.
CSNK1A1/125096218 [CSNK1A] binds AXIN1/AXIN2 and CTNNB1.
AXIN1/AXIN2 binds CSNK1E, DVL2/DVL1/DVL3, GSK3B, APC2/APC and CTNNB1.
APC2/APC binds CTNNB1 and DVL2/DVL1/DVL3.
LZTS2 inhibits CTNNB1.
MAP3K7 phosphorylates NLK.
NLK inhibits TCF7 group by phosphorylation.
CHD8 inhibits CTNNB1.
RUVBL1 binds TCF7 group and CTNNB1.
SMAD4 activates TCF7 group.
CREBBP/EP300 binds TCF7 group.
WIF1 inhibits WNT2 group.
DKK1/DKK4/DKK2 inhibits LRP5/LRP6.
SOST inhibits LRP5/LRP6.
BAMBI activates LRP5/LRP6 and FZD2 group by binding.
BAMBI activates DVL2/DVL1/DVL3.
APCDD1/APCDD1L inhibits WNT2 group and LRP5/LRP6.
NKD1 activates DVL2/DVL1/DVL3.
NKD1 inhibits DVL2/DVL1/DVL3.
DVL2/DVL1/DVL3 acts indirectly on RAC1 group (RAC1, RAC2, RAC3, 125101158 [RAC1]).
DVL2/DVL1/DVL3 binds VANGL2/VANGL1 and PRICKLE3 group (PRICKLE3, PRICKLE4, PRICKLE1, PRICKLE2).
PRICKLE3 group binds VANGL2/VANGL1.
RAC1 group activates MAPK8/MAPK10/MAPK9.
SENP2 inhibits DVL2/DVL1/DVL3.
TP53 acts indirectly on SIAH1/125092042 [SIAH1].
SIAH1/125092042 [SIAH1] binds CACYBP/125088547 [CACYBP]/125102160 [CACYBP] and CTNNB1.
CACYBP/125088547 [CACYBP]/125102160 [CACYBP] binds SKP1 group (SKP1, 125080113 [SKP1], 125081063 [SKP1], 125083871 [SKP1], 125089125 [SKP1], 125089985 [SKP1], 125092302 [SKP1], 125093902 [SKP1], 125094285 [SKP1], 125098885 [SKP1], 125103677 [SKP1], 125105513 [SKP1]).
SKP1 group binds TBL1X/TBL1XR1.
TBL1X/TBL1XR1 binds APC2/APC.
TBL1X/TBL1XR1 ubiquitinates CTNNB1.
APC2/APC binds SKP1 group.
BTRC/FBXW11 ubiquitinates CTNNB1.
BTRC/FBXW11 binds SKP1 group.
SKP1 group binds CUL1.
CUL1 binds RBX1.
CTNNBIP1 inhibits CTNNB1.
MCC inhibits CCAR2.
CCAR2 inhibits SIRT1.
SIRT1 inhibits CTNNB1.
SOX17 inhibits TCF7 group.
CTBP2/CTBP1 inhibits TCF7 group.
TLE4 group (TLE4, TLE2, TLE6, TLE7, TLE3, 125082848 [GRO], 125107706 [GRO]) inhibits TCF7 group.
CTNND2 inhibits TCF7 group.
RHOA acts indirectly on MAPK8/MAPK10/MAPK9.
RHOA dissociates from DAAM2/DAAM1.
RHOA activates ROCK2.
DAAM2/DAAM1 binds DVL2/DVL1/DVL3.
WNT11 activates FZD2 group.
FZD2 group binds GPC4, ROR1/ROR2 and RYK.
INVS binds DVL2/DVL1/DVL3.
WNT5A/WNT5B activates FZD2 group.
FZD2 group acts indirectly on PLCB2 group (PLCB2, PLCB1, PLCB4, PLCB3).
PLCB2 group is linked to CAMK2B group (CAMK2B, CAMK2G, CAMK2D, CAMK2A), PPP3CB group (PPP3CB, PPP3CC, PPP3CA, PPP3R2) and PRKCA/PRKCB/PRKCG via Calcium cation.
PPP3CB group dephosphorylates NFATC2/NFATC3/NFATC4.

Genes:
CCND1 (125078419): G1/S-specific cyclin-D1 [K04503]
LRP5 (125078425): low-density lipoprotein receptor-related protein 5 [K03068]
FZD4 (125078464): frizzled-4 [K02354]
WNT5A (125078671): protein Wnt-5a isoform X1 [K00444]
FOSL1 (125079002): fos-related antigen 1 isoform X1 [K04502]
MMP7 (125079421): matrilysin-like isoform X1 [K01397; EC 3.4.24.23]
WNT11 (125079445): LOW QUALITY PROTEIN: protein Wnt-11-like [K01384]
125080113: S-phase kinase-associated protein 1-like [K03094]
RHOA (125080203): transforming protein RhoA [K04513]
WNT16 (125080356): protein Wnt-16 [K01558]
CAMK2B (125080735): calcium/calmodulin-dependent protein kinase type II subunit beta isoform X1 [K04515; EC 2.7.11.17]
FZD1 (125080933): frizzled 1/7 [K02432]
CUL1 (125080978): cullin 1 [K03347]
125081063: S-phase kinase-associated protein 1-like [K03094]
WNT2 (125081085): protein Wnt-2 [K00182]
SFRP4 (125081226): secreted frizzled-related protein 4 [K02185]
ZNRF3 (125082119): E3 ubiquitin-protein ligase ZNRF3 isoform X1 [K16273; EC 2.3.2.27]
APCDD1 (125082235): protein APCDD1 [K25812]
SMAD4 (125082527): mothers against decapentaplegic homolog 4 [K04501]
FZD10 (125082700): frizzled-10 [K02842]
125082848: transducin-like enhancer protein 1 isoform X1 [K04497]
INVS (125083099): inversin [K19626]
TLE4 (125083313): transducin-like enhancer protein 4 isoform X1 [K04497]
PPP3R2 (125083501): calcineurin subunit B type 2 [K06268]
PRKACA (125083608): cAMP-dependent protein kinase catalytic subunit alpha isoform X1 [K04345; EC 2.7.11.11]
ROR2 (125083851): tyrosine-protein kinase transmembrane receptor ROR2 [K05123; EC 2.7.10.1]
125083871: S-phase kinase-associated protein 1 [K03094]
CER1 (125083890): cerberus 1 [K01645]
SFRP5 (125084298): secreted frizzled-related protein 5 [K02222]
TCF7L2 (125084325): transcription factor 7-like 2 isoform X1 [K04491]
CAMK2G (125084354): calcium/calmodulin-dependent protein kinase type II subunit gamma isoform X1 [K04515; EC 2.7.11.17]
LZTS2 (125084427): leucine zipper putative tumor suppressor 2 [K26471]
MAPK8 (125084526): mitogen-activated protein kinase 8 isoform X1 [K04440; EC 2.7.11.24]
BTRC (125084574): F-box\/WD repeat-containing protein 1A isoform X1 [K03362]
PPP3CB (125084662): LOW QUALITY PROTEIN: serine/threonine-protein phosphatase 2B catalytic subunit beta isoform-like [K04348; EC 3.1.3.16]
SIRT1 (125084753): NAD-dependent protein deacetylase sirtuin-1 isoform X1 [K11411; EC 2.3.1.286]
FRAT2 (125085133): frequently rearranged in advanced T-cell lymphomas 2 [K03096]
FRAT1 (125085157): frequently rearranged in advanced T-cell lymphomas 1 [K03069]
WNT8B (125085171): protein Wnt-8b [K00714]
CTBP2 (125085200): C-terminal-binding protein 2 isoform X1 [K04496; EC 1.1.1.428]
DKK1 (125085265): dickkopf 1/2/4 [K02165]
CACYBP (125085679): calcyclin binding protein [K04507]
VANGL2 (125085920): vang-like [K04510]
LGR6 (125086367): leucine-rich repeat-containing G protein-coupled receptor 6 [K08399]
RAC3 (125086620): Ras-related C3 botulinum toxin substrate 3 [K07861]
TLE2 (125086944): transducin-like enhancer protein 2 isoform X1 [K04497]
TLE6 (125087009): transducin-like enhancer protein 6 isoform X1 [K04497]
TP53 (125087037): cellular tumor antigen p53 isoform X1 [K04451]
RNF43 (125087252): E3 ubiquitin-protein ligase RNF43 isoform X1 [K15694; EC 2.3.2.27]
NLK (125087256): serine/threonine-protein kinase NLK [K04468; EC 2.7.11.24]
SERPINF1 (125087302): pigment epithelium-derived factor [K19614]
AXIN2 (125087597): axin-2 isoform X1 [K04385]
PRKCA (125087644): protein kinase C alpha type isoform X1 [K02677; EC 2.7.11.13]
DVL2 (125087806): segment polarity protein dishevelled [K02353]
SOST (125087964): sclerostin [K16834]
FZD2 (125087982): frizzled 2 [K02235]
WNT3 (125088073): proto-oncogene Wnt-3 isoform X1 [K00312]
WNT9B (125088110): protein Wnt-9b [K01064]
NOTUM (125088146): palmitoleoyl-protein carboxylesterase NOTUM [K19882; EC 3.1.1.98]
APC2 (125088522): adenomatous polyposis coli protein 2-like isoform X1 [K02085]
125088547: calcyclin binding protein [K04507]
NFATC3 (125089105): nuclear factor of activated T-cells, cytoplasmic 3 isoform X1 [K17333]
CSNK2A2 (125089115): casein kinase II subunit alpha' isoform X1 [K03097; EC 2.7.11.1]
125089125: S-phase kinase-associated protein 1-like [K03094]
PRKCG (125089171): protein kinase C gamma type [K19663; EC 2.7.11.13]
NKD1 (125089603): naked cuticle [K03213]
TLE7 (125089670): transducin-like enhancer protein 7 [K04497]
SIAH1 (125089881): E3 ubiquitin-protein ligase SIAH1 isoform X1 [K04506; EC 2.3.2.27]
125089985: S-phase kinase-associated protein 1-like [K03094]
FZD9 (125090242): frizzled-9 [K02842]
PRKCB (125090366): protein kinase C beta type [K19662; EC 2.7.11.13]
AXIN1 (125090605): axin-1 isoform X1 [K02157]
RAC1 (125090900): ras-related C3 botulinum toxin substrate 1 [K04392]
CREBBP (125091150): CREB-binding protein isoform X1 [K04498; EC 2.3.1.48]
PORCN (125091652): protein-serine O-palmitoleoyltransferase porcupine isoform X1 [K00181; EC 2.3.1.250]
TBL1X (125091671): F-box-like\/WD repeat-containing protein TBL1X [K04508]
PRICKLE3 (125091981): prickle [K04511]
GPC4 (125092029): glypican 4 [K08110]
125092042: E3 ubiquitin-protein ligase SIAH1A-like [K04506; EC 2.3.2.27]
125092302: S-phase kinase-associated protein 1-like [K03094]
SFRP1 (125092785): secreted frizzled-related protein 1 [K02166]
DKK4 (125092800): dickkopf 1/2/4 [K02165]
PPP3CC (125092859): serine/threonine-protein phosphatase 2B catalytic subunit gamma isoform isoform X1 [K04348; EC 3.1.3.16]
CCAR2 (125092863): LOW QUALITY PROTEIN: cell cycle and apoptosis regulator protein 2-like [K25816]
FZD3 (125092957): frizzled 3 [K02329]
SFRP2 (125093124): secreted frizzled-related protein 2 [K02176]
MAPK10 (125093137): mitogen-activated protein kinase 10 isoform X1 [K04440; EC 2.7.11.24]
PPP3CA (125093220): serine/threonine-protein phosphatase 2B catalytic subunit alpha isoform isoform X1 [K04348; EC 3.1.3.16]
CXXC4 (125093240): CXXC-type zinc finger protein 4 isoform X1 [K03344]
DKK2 (125093255): dickkopf 1/2/4 [K02165]
LEF1 (125093264): lymphoid enhancer-binding factor 1 isoform X1 [K04492]
CAMK2D (125093303): calcium/calmodulin-dependent protein kinase type II subunit delta isoform X1 [K04515; EC 2.7.11.17]
CTBP1 (125093450): C-terminal-binding protein 1 isoform X1 [K04496; EC 1.1.1.428]
125093902: S-phase kinase-associated protein 1-like [K03094]
125094285: S-phase kinase-associated protein 1-like [K03094]
FZD5 (125095037): frizzled 5/8 [K02375]
WNT6 (125095143): protein Wnt-6 [K00445]
FZD7 (125095704): frizzled 1/7 [K02432]
FRZB (125095946): secreted frizzled-related protein 3 [K25481]
WNT10A (125096183): protein Wnt-10a isoform X1 [K01357]
125096218: LOW QUALITY PROTEIN: casein kinase I-like [K08957; EC 2.7.11.1]
DVL1 (125097045): segment polarity protein dishevelled [K02353]
CCN4 (125097062): CCN family member 4 [K22471]
PRKACB (125097539): cAMP-dependent protein kinase catalytic subunit beta isoform X1 [K04345; EC 2.7.11.11]
VANGL1 (125097736): vang-like [K04510]
GSK3B (125097853): glycogen synthase kinase-3 beta isoform X1 [K03083; EC 2.7.11.26]
JUN (125098159): transcription factor Jun [K04448]
WNT2B (125098175): protein Wnt-2b isoform X1 [K00182]
FZD6 (125098261): frizzled 6 [K02376]
CTNNBIP1 (125098299): beta-catenin-interacting protein 1 (inhibitor of beta-catenin and Tcf-4) [K04493]
WNT4 (125098580): protein Wnt-4 isoform X1 [K00408]
MYC (125098611): myc proto-oncogene protein [K04377]
ROR1 (125098772): inactive tyrosine-protein kinase transmembrane receptor ROR1 isoform X1 [K05122; EC 2.7.10.1]
125098885: S-phase kinase-associated protein 1-like [K03094]
SOX17 (125098995): transcription factor SOX-17 [K04495]
RSPO1 (125099181): R-spondin 1 [K19471]
RSPO2 (125099277): R-spondin 2 [K23097]
MAPK9 (125099732): mitogen-activated protein kinase 9 isoform X1 [K04440; EC 2.7.11.24]
CSNK1A1 (125099793): casein kinase I isoform X1 [K08957; EC 2.7.11.1]
TCF7 (125099902): transcription factor 7 isoform X1 [K02620]
SKP1 (125099904): S-phase kinase-associated protein 1 [K03094]
CAMK2A (125100120): calcium/calmodulin-dependent protein kinase type II subunit alpha isoform X1 [K04515; EC 2.7.11.17]
WNT8A (125100301): protein Wnt-8a [K00714]
APC (125100483): adenomatous polyposis coli protein isoform X1 [K02085]
FBXW11 (125100543): F-box\/WD repeat-containing protein 11 isoform X1 [K03362]
TBL1XR1 (125100561): F-box-like\/WD repeat-containing protein TBL1XR1 isoform X1 [K04508]
WNT9A (125100593): protein Wnt-9a isoform X1 [K01064]
MCC (125100596): colorectal mutant cancer protein [K26734]
CTNND2 (125100645): catenin delta-2 [K23491]
WNT3A (125101036): protein Wnt-3a [K00312]
DVL3 (125101157): segment polarity protein dishevelled [K02353]
125101158: ras-related C3 botulinum toxin substrate 1-like [K04392]
SENP2 (125101754): sentrin-specific protease 2 isoform X1 [K03345; EC 3.4.22.68]
CSNK2B (125101757): casein kinase II subunit beta isoform X1 [K03115]
DAAM2 (125102127): disheveled-associated activator of morphogenesis 2 isoform X1 [K04512]
125102160: calcyclin binding protein [K04507]
PPARD (125102179): peroxisome proliferator-activated receptor delta [K04504]
MAP3K7 (125102400): LOW QUALITY PROTEIN: mitogen-activated protein kinase kinase kinase 7-like [K04427; EC 2.7.11.25]
CCND3 (125102808): G1/S-specific cyclin-D3 [K10152]
PRICKLE4 (125102810): prickle [K04511]
RSPO3 (125103147): R-spondin 3 [K23098]
125103677: S-phase kinase-associated protein 1 [K03094]
CCDC88C (125103925): protein Daple [K25811]
PSEN1 (125103933): presenilin 1 [K04505; EC 3.4.23.-]
RYK (125104173): tyrosine-protein kinase RYK isoform X1 [K05128; EC 2.7.10.1]
TLE3 (125104275): transducin-like enhancer protein 3 isoform X1 [K04497]
DAAM1 (125104357): disheveled-associated activator of morphogenesis 1 [K04512]
PLCB2 (125105190): 1-phosphatidylinositol 4,5-bisphosphate phosphodiesterase beta-2 isoform X1 [K05858; EC 3.1.4.11]
SMAD3 (125105231): mothers against decapentaplegic homolog 3 [K23605]
NFATC4 (125105271): nuclear factor of activated T-cells, cytoplasmic 4 isoform X1 [K17334]
125105513: S-phase kinase-associated protein 1-like [K03094]
CHD8 (125105632): chromodomain-helicase-DNA-binding protein 8 isoform X1 [K04494; EC 5.6.2.-]
CCND2 (125105988): G1/S-specific cyclin-D2 [K10151]
CTNNB1 (125106092): catenin beta 1 [K02105]
EP300 (125106189): histone acetyltransferase p300 [K04498; EC 2.3.1.48]
LRP6 (125106478): low-density lipoprotein receptor-related protein 6 [K03068]
CSNK1E (125106630): casein kinase I isoform X1 [K08960; EC 2.7.11.1]
RBX1 (125106731): RING-box protein 1b isoform X1 [K03868; EC 2.3.2.32]
PRICKLE1 (125107139): prickle [K04511]
WNT5B (125107157): protein Wnt-5b isoform X1 [K00444]
RAC2 (125107249): Ras-related C3 botulinum toxin substrate 2 [K07860]
FZD8 (125107368): frizzled 5/8 [K02375]
WNT1 (125107370): proto-oncogene Wnt-1 [K03209]
LGR5 (125107584): leucine-rich repeat-containing G protein-coupled receptor 5 [K04308]
BAMBI (125107620): BMP and activin membrane-bound inhibitor [K10162]
CBY1 (125107650): protein chibby 1 [K23402]
125107706: transducin-like enhancer protein 6 [K04497]
RUVBL1 (125107791): ruvB-like 1 [K04499; EC 5.6.2.4]
WIF1 (125107893): WNT inhibitory factor 1 [K01691]
WNT7B (125107901): protein Wnt-7b isoform X1 [K00572]
WNT10B (125107986): protein Wnt-10b [K01357]
WNT7A (125108174): protein Wnt-7a [K00572]
ROCK2 (125108362): rho-associated protein kinase 2 isoform X1 [K17388; EC 2.7.11.39]
TCF7L1 (125108462): transcription factor 7-like 1 isoform X1 [K04490]
CSNK2A1 (125108552): casein kinase II subunit alpha isoform X1 [K03097; EC 2.7.11.1]
NFATC2 (125108646): LOW QUALITY PROTEIN: nuclear factor of activated T-cells, cytoplasmic 2-like [K17332]
PLCB1 (125108695): LOW QUALITY PROTEIN: 1-phosphatidylinositol 4,5-bisphosphate phosphodiesterase beta-1-like [K05858; EC 3.1.4.11]
PLCB4 (125108926): 1-phosphatidylinositol 4,5-bisphosphate phosphodiesterase beta-4 isoform X1 [K05858; EC 3.1.4.11]
APCDD1L (125109719): protein APCDD1 [K25812]
RSPO4 (125110021): R-spondin 4 [K23099]
LGR4 (125110233): leucine-rich repeat-containing G protein-coupled receptor 4 [K04309]
PLCB3 (125110237): 1-phosphatidylinositol 4,5-bisphosphate phosphodiesterase beta-3 [K05858; EC 3.1.4.11]
PRICKLE2 (125110287): prickle [K04511]

Compounds on the reference map, across all species:
Calcium cation

This pathway is Wnt signaling pathway - Lutra lutra (Eurasian river otter).
KEGG pathway llv04310
Class: Environmental Information Processing > Signal transduction

Wnt proteins are secreted morphogens that are required for basic developmental processes, such as cell-fate specification, progenitor-cell proliferation and the control of asymmetric cell division, in many different species and organs. There are at least three different Wnt pathways: the canonical pathway, the planar cell polarity (PCP) pathway and the Wnt/Ca2+ pathway. In the canonical Wnt pathway, the major effect of Wnt ligand binding to its receptor is the stabilization of cytoplasmic beta-catenin through inhibition of the bea-catenin degradation complex. Beta-catenin is then free to enter the nucleus and activate Wnt-regulated genes through its interaction with TCF (T-cell factor) family transcription factors and concomitant recruitment of coactivators. Planar cell polarity (PCP) signaling leads to the activation of the small GTPases RHOA (RAS homologue gene-family member A) and RAC1, which activate the stress kinase JNK (Jun N-terminal kinase) and ROCK (RHO-associated coiled-coil-containing protein kinase 1) and leads to remodelling of the cytoskeleton and changes in cell adhesion and motility. WNT-Ca2+ signalling is mediated through G proteins and phospholipases and leads to transient increases in cytoplasmic free calcium that subsequently activate the kinase PKC (protein kinase C) and CAMKII (calcium calmodulin mediated kinase II) and the phosphatase calcineurin.

Related pathways:
MAPK signaling pathway; Cell cycle; p53 signaling pathway; Ubiquitin mediated proteolysis; TGF-beta signaling pathway; Focal adhesion; Adherens junction; Alzheimer disease
